Ascorbate and aldarate metabolism - Cellulomonas chengniuliangii
KEGG pathway cche00053
Organism: Cellulomonas chengniuliangii (Prokaryotes > Bacteria > Actinomycetota > Cellulomonas)
The steps and any description are KEGG's general ones. This genome's genes are matched to them by orthology.
Class: Metabolism > Carbohydrate metabolism

## Reactions
* UDP-glucose => UDP-glucuronate. UDP-glucose + H2O + 2 NAD+ <=> UDP-glucuronate + 2 NADH + 2 H+ (R00286, EC 1.1.1.22). Catalysed by UDPglucose 6-dehydrogenase: NP064_12130.
* L-Ribulose 5-phosphate <=> D-Xylulose 5-phosphate (R05850, EC 5.1.3.4). Catalysed by L-ribulose-5-phosphate 4-epimerase: NP064_14310.
